Glutathione metabolism in Eubacterium infirmum F0142
Subsystem of AGORA2 Eubacterium infirmum F0142, a genome-scale metabolic model of Eubacterium infirmum F0142, version 2.01. It holds 3 reactions and 4 genes.

- L-cysteinylglycine + H2O -> L-cysteine + Glycine in the cytosol. Alanyl Aminopeptidase (Cys-Gly) (EC 3.4.11.1, 3.4.11.2, 3.4.11.23, 3.4.13.-, 3.4.13.18), encoded by HMPREF0380_RS02295 or HMPREF0380_RS02140 or HMPREF0380_RS05875.
- L-cysteinylglycine + L-glutamate -> Reduced glutathione + H2O in the cytosol. Gamma-glutamyltransferase (EC 2.3.2.2), no gene assigned.
- 2 Reduced glutathione + Hydrogen peroxide -> Oxidized glutathione + 2 H2O in the cytosol. Glutathione Peroxidase (EC 1.11.1.9), encoded by HMPREF0380_RS00560.

Genes: HMPREF0380_RS02295, HMPREF0380_RS02140, HMPREF0380_RS05875, HMPREF0380_RS00560